Target: C030006K11Rik
Organism: Mus musculus (translated from human by orthology)
Evidence: text mining, prediction, high-throughput screens or automatic expansion of pathway diagrams; not curated as such by hand
Identifier: Q8VE95
Protein name: UPF0598 protein C8orf82 homolog

Text-mined or predicted regulation:
Transcription factors without a cited paper, each regulates transcription of C030006K11Rik: E2f4 [HOCOMOCO, JASPAR, PAZAR, DoRothEA confidence C]; Egr1, Ets1, Hnf4a, Mitf, Tfap2c [PAZAR, DoRothEA confidence D]